IMP biosynthesis via salvage pathway in Cellulosimicrobium funkei

Class: Purine metabolism. Proteins placed by automatic annotation (unreviewed entries).

Sub-pathway: IMP from hypoxanthine
Step 1 of 1: hypoxanthine phosphoribosyltransferase (EC 2.4.2.8). Genes: hpt (E1O70_15105, A0A4Y8QZ92)
  IMP + diphosphate = hypoxanthine + 5-phospho-alpha-D-ribose 1-diphosphate [RHEA:17973]
  GMP + diphosphate = guanine + 5-phospho-alpha-D-ribose 1-diphosphate [RHEA:25424]
Step 1 of 1: hypoxanthine phosphoribosyltransferase (EC 2.4.2.8). Genes: FB00_16400 (A0A0H2KKG9)
  GMP + diphosphate = guanine + 5-phospho-alpha-D-ribose 1-diphosphate [RHEA:25424]
  IMP + diphosphate = hypoxanthine + 5-phospho-alpha-D-ribose 1-diphosphate [RHEA:17973]
